AGORA2 Bifidobacterium coryneforme Bma6: Pyruvate metabolism
Organism: Bifidobacterium coryneforme Bma6
10 reactions and 9 genes.

1. acetaldehyde dehydrogenase (acetylating) (ACALD), EC 1.2.1.10
   Acetaldehyde + CoA + NAD+ <-> Acetyl-CoA + H+ + NADH  (cytosol)
   Genes: Bifidobacterium_coryneforme_Bma6__.RAST.CDS.1167

2. phosphotransacetylase (PTAr), EC 2.3.1.8
   Acetyl-CoA + phosphate <-> Acetyl phosphate + CoA  (cytosol)
   Genes: Bifidobacterium_coryneforme_Bma6__.RAST.CDS.771

3. acetate kinase (ACKr), EC 2.7.2.1
   Acetate + ATP <-> Acetyl phosphate + ADP  (cytosol)
   Genes: Bifidobacterium_coryneforme_Bma6__.RAST.CDS.772

4. acetoin dehydrogenase (ACTD), EC 1.1.1.5
   (R)-Acetoin + NAD+ -> Diacetyl + H+ + NADH  (cytosol)
   Genes: Bifidobacterium_coryneforme_Bma6__.RAST.CDS.1060

5. alcohol dehydrogenase (glycerol) (ALCD19), EC 1.1.1.1
   D-Glyceraldehyde + H+ + NADH <-> Glycerol + NAD+  (cytosol)
   Genes: Bifidobacterium_coryneforme_Bma6__.RAST.CDS.360 or Bifidobacterium_coryneforme_Bma6__.RAST.CDS.1167

6. L-Lactate dehydrogenase, irreversible (L_LACD)
   2 Ferricytochrome c + L-lactate -> 2 Ferrocytochrome C + 2 H+ + Pyruvate  (cytosol)
   Genes: Bifidobacterium_coryneforme_Bma6__.RAST.CDS.443

7. pyruvate formate lyase (PFL), EC 2.3.1.54
   CoA + Pyruvate -> Acetyl-CoA + Formate  (cytosol)
   Genes: Bifidobacterium_coryneforme_Bma6__.RAST.CDS.579 or Bifidobacterium_coryneforme_Bma6__.RAST.CDS.580

8. L-Lactate dehydrogenase (ubiquinone) (L_LACD2), EC 1.1.2.3
   L-lactate + Ubiquinone-8 -> Pyruvate + Ubiquinol-8  (cytosol)
   Genes: Bifidobacterium_coryneforme_Bma6__.RAST.CDS.443

9. L-Lactate dehydrogenase (menaquinone) (L_LACD3), EC 1.1.2.3
   L-lactate + Menaquinone 8 -> Menaquinol 8 + Pyruvate  (cytosol)
   Genes: Bifidobacterium_coryneforme_Bma6__.RAST.CDS.443

10. phosphoenolpyruvate carboxylase, reversible (PPCr), EC 4.1.1.31
   H+ + Oxaloacetate + phosphate <-> CO2 + H2O + Phosphoenolpyruvate  (cytosol)
   Genes: Bifidobacterium_coryneforme_Bma6__.RAST.CDS.56

Genes: Bifidobacterium_coryneforme_Bma6__.RAST.CDS.1167, Bifidobacterium_coryneforme_Bma6__.RAST.CDS.772, Bifidobacterium_coryneforme_Bma6__.RAST.CDS.1060, Bifidobacterium_coryneforme_Bma6__.RAST.CDS.360, Bifidobacterium_coryneforme_Bma6__.RAST.CDS.443, Bifidobacterium_coryneforme_Bma6__.RAST.CDS.579, Bifidobacterium_coryneforme_Bma6__.RAST.CDS.580, Bifidobacterium_coryneforme_Bma6__.RAST.CDS.56, Bifidobacterium_coryneforme_Bma6__.RAST.CDS.771